Metabolic network maranas_iVS941_09292015 of Methanosarcina acetivorans (strain ATCC 35395 / DSM 2834 / JCM 12185 / C2A): one group of reactions.

- MTSPC (MTSPC): 5-Formyl-5,6,7,8-tetrahydromethanopterin <=> 2 H(+) + 5,10-methenyl-5,6,7,8-tetrahydromethanopterin + H2O [cytoplasm]. Genes: MA1710
- Guanine deaminase (GUAD): H(+) + guanine + H2O => xanthine + NH4(+) [cytoplasm]. Genes: MA3407
- Phosphoribosyl-AMP cyclohydrolase (PRAMPC): 1-(5-Phosphoribosyl)-AMP + H2O => 1-(5-phospho-beta-D-ribosyl)-5-[(5-phospho-beta-D-ribosylamino)methylideneamino]imidazole-4-carboxamide + 3 H(+) [cytoplasm]. Genes: MA0908
- taurocholate amidohydrolase (R02797): taurocholate + H2O <=> cholate + taurine [cytoplasm]. Genes: MA0755
- beta-lactamhydrolase (R03743): beta-Lactam + H2O <=> Substituted beta-amino acid [cytoplasm]. Genes: MA1345
- Adenine deaminase (ADD): adenine + H(+) + H2O => NH4(+) + hypoxanthine [cytoplasm]. Genes: MA2310
- MNXR85327 (ADOCBIAH): adenosylcob(III)inamide + H2O => (R)-1-aminopropan-2-ol + adenosylcob(III)yrate [cytoplasm]. Genes: MA1623
- DCMP deaminase (DCMPDA): H(+) + dCMP + H2O <=> dUMP + NH4(+) [cytoplasm]. Genes: MA0136 or MA0137
- DCTP deaminase (DCTPD): H(+) + dCTP + H2O => dUTP + NH4(+) [cytoplasm]. Genes: MA0440 and MA4092
- IMP cyclohydrolase (IMPC): IMP + H2O <=> 5-formamido-1-(5-phospho-D-ribosyl)imidazole-4-carboxamide [cytoplasm]. Genes: MA4012
- Methenyltetrahydrofolate cyclohydrolase (MTHFC): (6R)-10-formyltetrahydrofolate + H(+) <=> (6R)-5,10-methenyltetrahydrofolate + H2O [cytoplasm]. Genes: MA3519
- Cytosine deaminase (CSND/R00974): uracil + NH4(+) <=> H(+) + cytosine + H2O [cytoplasm]. Genes: MA2341 or MA2559
- GTP 7,8-8,9-dihydrolase (R00424): GTP + H2O <=> 7,8-dihydroneopterin 3'-triphosphate + H(+) + formate [cytoplasm]. Genes: MA4517
- Dihydropyrimidinase (dihydrothymine) (DHPM2): 5,6-dihydrothymine + H2O => (R)-3-Ureidoisobutyrate [cytoplasm]. Genes: MA0858 or MA2889 or MA3497 or MA3498 or MA4203 or MA4395 or MA4396 or MA4562 or MA4563
- Agmatinase (AGMT): agmatine + H2O => urea + putrescine [cytoplasm]. Genes: MA3986
- Dihydropyrimidinase (5,6-dihydrouracil) (DHPM1): 5,6-dihydrouracil + H2O => H(+) + 3-(carbamoylamino)propanoate [cytoplasm]. Genes: MA0858 or MA2889 or MA3497 or MA3498 or MA4203 or MA4395 or MA4396 or MA4562 or MA4563

Group: Hydrolases: acting on carbon-nitrogen bonds, other than peptide bonds (EC 3.5)
